A KEGG organism pathway
Organism: Lelliottia sp. WB101 (Prokaryotes > Bacteria > Enterobacteria > Lelliottia)
Projected from a reference pathway through KEGG orthologs, so not all of it need apply to this organism.

[Reaction sequence 1]
1. IMP => Xanthosine 5'-phosphate. IMP + NAD+ + H2O <=> Xanthosine 5'-phosphate + NADH + H+ (R01130, EC 1.1.1.205). Catalysed by IMP dehydrogenase: DAI21_11100.
2. Xanthosine 5'-phosphate => GMP. ATP + Xanthosine 5'-phosphate + Ammonia <=> AMP + Diphosphate + GMP (R01230, EC 6.3.5.2). Catalysed by GMP synthase (glutamine-hydrolysing): DAI21_11105. Alternatively: ATP + Xanthosine 5'-phosphate + L-Glutamine + H2O <=> AMP + Diphosphate + GMP + L-Glutamate (R01231, EC 6.3.5.2). Catalysed by GMP synthase (glutamine-hydrolysing): DAI21_11105.
3. GMP <=> GDP. ATP + GMP <=> ADP + GDP (R00332, EC 2.7.4.8). Catalysed by guanylate kinase: DAI21_03945.
4. GDP <=> GTP. ATP + GDP <=> ADP + GTP (R00330, EC 2.7.4.6). Catalysed by nucleoside-diphosphate kinase: DAI21_11040.

[Reaction sequence 2]
1. IMP => N6-(1,2-Dicarboxyethyl)-AMP. GTP + IMP + L-Aspartate <=> GDP + Orthophosphate + N6-(1,2-Dicarboxyethyl)-AMP (R01135, EC 6.3.4.4). Catalysed by adenylosuccinate synthase: DAI21_02185.
2. N6-(1,2-Dicarboxyethyl)-AMP => AMP. N6-(1,2-Dicarboxyethyl)-AMP <=> Fumarate + AMP (R01083, EC 4.3.2.2). Catalysed by adenylosuccinate lyase: DAI21_18210.
3. AMP <=> ADP. ATP + AMP <=> 2 ADP (R00127, EC 2.7.4.3). Catalysed by adenylate kinase: DAI21_21365.
4. ADP <=> ATP. ATP + NDP <=> ADP + Nucleoside triphosphate (R00331, EC 2.7.4.6). Catalysed by nucleoside-diphosphate kinase: DAI21_11040.

[Reaction sequence 3]
1. ADP => dADP. dADP + Thioredoxin disulfide + H2O <=> Thioredoxin + ADP (R02017, EC 1.17.4.1). Catalysed by ribonucleoside-diphosphate reductase alpha chain: DAI21_12070, DAI21_09850; ribonucleoside-diphosphate reductase beta chain: DAI21_12065, nrdF (DAI21_09845).
2. dADP <=> dATP. ATP + dADP <=> ADP + dATP (R01137, EC 2.7.4.6). Catalysed by nucleoside-diphosphate kinase: DAI21_11040.
3. New starting compound: GDP => dGDP. dGDP + Thioredoxin disulfide + H2O <=> GDP + Thioredoxin (R02019, EC 1.17.4.1). Catalysed by ribonucleoside-diphosphate reductase alpha chain: DAI21_12070, DAI21_09850; ribonucleoside-diphosphate reductase beta chain: DAI21_12065, nrdF.
4. dGDP <=> dGTP. ATP + dGDP <=> ADP + dGTP (R01857, EC 2.7.4.6). Catalysed by nucleoside-diphosphate kinase: DAI21_11040.
5. New starting compound: CDP => dCDP. dCDP + Thioredoxin disulfide + H2O <=> Thioredoxin + CDP (R02024, EC 1.17.4.1). Catalysed by ribonucleoside-diphosphate reductase alpha chain: DAI21_12070, DAI21_09850; ribonucleoside-diphosphate reductase beta chain: DAI21_12065, nrdF.
6. dCDP => dCTP. ATP + dCDP <=> ADP + dCTP (R02326, EC 2.7.4.6). Catalysed by nucleoside-diphosphate kinase: DAI21_11040.
7. New starting compound: UDP => dUDP. dUDP + Thioredoxin disulfide + H2O <=> Thioredoxin + UDP (R02018, EC 1.17.4.1). Catalysed by ribonucleoside-diphosphate reductase alpha chain: DAI21_12070, DAI21_09850; ribonucleoside-diphosphate reductase beta chain: DAI21_12065, nrdF.
8. dUDP => dUTP. ATP + dUDP <=> ADP + dUTP (R02331, EC 2.7.4.6). Catalysed by nucleoside-diphosphate kinase: DAI21_11040.

[Reaction sequence 4 (genes listed for only part of it)]
1. 5-Phospho-alpha-D-ribose 1-diphosphate + L-Glutamine => 5-Phosphoribosylamine. 5-Phosphoribosylamine + Diphosphate + L-Glutamate <=> L-Glutamine + 5-Phospho-alpha-D-ribose 1-diphosphate + H2O (R01072, EC 2.4.2.14). Catalysed by amidophosphoribosyltransferase: DAI21_11770.
2. 5-Phosphoribosylamine => 5'-Phosphoribosylglycinamide. Reaction R04144. No gene is listed for this step.
3. 5'-Phosphoribosylglycinamide => 5'-Phosphoribosyl-N-formylglycinamide. 10-Formyltetrahydrofolate + 5'-Phosphoribosylglycinamide <=> Tetrahydrofolate + 5'-Phosphoribosyl-N-formylglycinamide (R04325, EC 2.1.2.2). Catalysed by phosphoribosylglycinamide formyltransferase 1: DAI21_11230. Alternatively: Formate + ATP + 5'-Phosphoribosylglycinamide <=> ADP + Orthophosphate + 5'-Phosphoribosyl-N-formylglycinamide (R06974, EC 6.3.1.21). Catalysed by phosphoribosylglycinamide formyltransferase 2: DAI21_13760.
4. 5'-Phosphoribosyl-N-formylglycinamide => 2-(Formamido)-N1-(5'-phosphoribosyl)acetamidine. ATP + 5'-Phosphoribosyl-N-formylglycinamide + L-Glutamine + H2O <=> ADP + Orthophosphate + 2-(Formamido)-N1-(5'-phosphoribosyl)acetamidine + L-Glutamate (R04463, EC 6.3.5.3). Catalysed by phosphoribosylformylglycinamidine synthase: DAI21_10865.
5. 2-(Formamido)-N1-(5'-phosphoribosyl)acetamidine => Aminoimidazole ribotide. ATP + 2-(Formamido)-N1-(5'-phosphoribosyl)acetamidine <=> ADP + Orthophosphate + Aminoimidazole ribotide (R04208, EC 6.3.3.1). Catalysed by phosphoribosylformylglycinamidine cyclo-ligase: DAI21_11235.
6. Aminoimidazole ribotide => 5-Carboxyamino-1-(5-phospho-D-ribosyl)imidazole. ATP + Aminoimidazole ribotide + HCO3- <=> ADP + Orthophosphate + 5-Carboxyamino-1-(5-phospho-D-ribosyl)imidazole (R07404, EC 6.3.4.18). Catalysed by 5-(carboxyamino)imidazole ribonucleotide synthase: DAI21_21245.
7. 5-Carboxyamino-1-(5-phospho-D-ribosyl)imidazole <=> 1-(5-Phospho-D-ribosyl)-5-amino-4-imidazolecarboxylate (R07405, EC 5.4.99.18). Catalysed by 5-(carboxyamino)imidazole ribonucleotide mutase: purE (DAI21_21240).
8. 1-(5-Phospho-D-ribosyl)-5-amino-4-imidazolecarboxylate <=> 1-(5'-Phosphoribosyl)-5-amino-4-(N-succinocarboxamide)-imidazole. ATP + 1-(5-Phospho-D-ribosyl)-5-amino-4-imidazolecarboxylate + L-Aspartate <=> ADP + Orthophosphate + 1-(5'-Phosphoribosyl)-5-amino-4-(N-succinocarboxamide)-imidazole (R04591, EC 6.3.2.6). Catalysed by phosphoribosylaminoimidazole-succinocarboxamide synthase: DAI21_11315.
9. 1-(5'-Phosphoribosyl)-5-amino-4-(N-succinocarboxamide)-imidazole <=> 1-(5'-Phosphoribosyl)-5-amino-4-imidazolecarboxamide. 1-(5'-Phosphoribosyl)-5-amino-4-(N-succinocarboxamide)-imidazole <=> Fumarate + 1-(5'-Phosphoribosyl)-5-amino-4-imidazolecarboxamide (R04559, EC 4.3.2.2). Catalysed by adenylosuccinate lyase: DAI21_18210.
10. 1-(5'-Phosphoribosyl)-5-amino-4-imidazolecarboxamide => 1-(5'-Phosphoribosyl)-5-formamido-4-imidazolecarboxamide. 10-Formyltetrahydrofolate + 1-(5'-Phosphoribosyl)-5-amino-4-imidazolecarboxamide <=> Tetrahydrofolate + 1-(5'-Phosphoribosyl)-5-formamido-4-imidazolecarboxamide (R04560, EC 2.1.2.3). Catalysed by phosphoribosylaminoimidazolecarboxamide formyltransferase / IMP cyclohydrolase: purH (DAI21_03220).
11. 1-(5'-Phosphoribosyl)-5-formamido-4-imidazolecarboxamide <=> IMP. IMP + H2O <=> 1-(5'-Phosphoribosyl)-5-formamido-4-imidazolecarboxamide (R01127, EC 3.5.4.10). Catalysed by phosphoribosylaminoimidazolecarboxamide formyltransferase / IMP cyclohydrolase: purH.

[Reaction sequence 5 (genes listed for only part of it)]
1. AMP => IMP. Reaction R00181. No gene is listed for this step.
2. IMP => Inosine. IMP + H2O <=> Inosine + Orthophosphate (R01126, EC 3.1.3.5, 3.1.3.-). Catalysed by 5'-nucleotidase: DAI21_20455; 5'/3'-nucleotidase: DAI21_09505; 5'-nucleotidase / UDP-sugar diphosphatase: ushA (DAI21_21340); GMP/IMP 5'-nucleotidase: DAI21_06245.
3. From the substrate of step 1: AMP => Adenosine. AMP + H2O <=> Adenosine + Orthophosphate (R00183, EC 3.1.3.5). Catalysed by 5'-nucleotidase: DAI21_20455; 5'/3'-nucleotidase: DAI21_09505; 5'-nucleotidase / UDP-sugar diphosphatase: ushA.
4. Adenosine => Inosine. Adenosine + H2O <=> Inosine + Ammonia (R01560, EC 3.5.4.4). Catalysed by adenosine deaminase: DAI21_16690; purine-nucleoside/S-methyl-5'-thioadenosine phosphorylase / adenosine deaminase: DAI21_10675.
5. Inosine <=> Hypoxanthine. Inosine + Orthophosphate <=> Hypoxanthine + alpha-D-Ribose 1-phosphate (R01863, EC 2.4.2.1). Catalysed by purine-nucleoside phosphorylase: DAI21_01450; purine-nucleoside phosphorylase: deoD (DAI21_01240); purine-nucleoside/S-methyl-5'-thioadenosine phosphorylase / adenosine deaminase: DAI21_10675; purine/pyrimidine-nucleoside phosphorylase: DAI21_21900.
6. Hypoxanthine => Xanthine. Reaction R01768 or R01769. No gene is listed for this step.
7. Xanthine => Urate. Reaction R02103 or R02107. No gene is listed for this step.

[Reaction sequence 6 (genes listed for only part of it)]
1. GMP => Guanosine. GMP + H2O <=> Guanosine + Orthophosphate (R01227, EC 3.1.3.5, 3.1.3.-). Catalysed by 5'-nucleotidase: DAI21_20455; 5'/3'-nucleotidase: DAI21_09505; 5'-nucleotidase / UDP-sugar diphosphatase: ushA; GMP/IMP 5'-nucleotidase: DAI21_06245.
2. Guanosine <=> Guanine. Guanosine + Orthophosphate <=> Guanine + alpha-D-Ribose 1-phosphate (R02147, EC 2.4.2.1). Catalysed by purine-nucleoside phosphorylase: DAI21_01450; purine-nucleoside phosphorylase: deoD; purine-nucleoside/S-methyl-5'-thioadenosine phosphorylase / adenosine deaminase: DAI21_10675; purine/pyrimidine-nucleoside phosphorylase: DAI21_21900.
3. Guanine => Xanthine. Reaction R01676. No gene is listed for this step.
4. Xanthine => Urate. Reaction R02103 or R02107. No gene is listed for this step.

[Further reactions]
* 5-Hydroxyisourate => 5-Hydroxy-2-oxo-4-ureido-2,5-dihydro-1H-imidazole-5-carboxylate. 5-Hydroxyisourate + H2O <=> 5-Hydroxy-2-oxo-4-ureido-2,5-dihydro-1H-imidazole-5-carboxylate (R06601, EC 3.5.2.17). Catalysed by 5-hydroxyisourate hydrolase: uraH (DAI21_04035).
* D-Ribose 5-phosphate => 5-Phospho-alpha-D-ribose 1-diphosphate. ATP + D-Ribose 5-phosphate <=> AMP + 5-Phospho-alpha-D-ribose 1-diphosphate (R01049, EC 2.7.6.1). Catalysed by ribose-phosphate pyrophosphokinase: DAI21_14385.
* 1-(5'-Phosphoribosyl)-5-amino-4-imidazolecarboxamide <=> 5-Amino-4-imidazolecarboxyamide. 1-(5'-Phosphoribosyl)-5-amino-4-imidazolecarboxamide + Diphosphate <=> 5-Amino-4-imidazolecarboxyamide + 5-Phospho-alpha-D-ribose 1-diphosphate (R04378, EC 2.4.2.7). Catalysed by adenine phosphoribosyltransferase: DAI21_21390.
* AMP => Adenine. AMP + H2O <=> Adenine + D-Ribose 5-phosphate (R00182, EC 3.2.2.4). Catalysed by AMP nucleosidase: DAI21_13015; pyrimidine/purine-5'-nucleotide nucleosidase: DAI21_09305.
* Hypoxanthine => IMP. IMP + Diphosphate <=> Hypoxanthine + 5-Phospho-alpha-D-ribose 1-diphosphate (R01132, EC 2.4.2.8). Catalysed by hypoxanthine phosphoribosyltransferase: DAI21_00565.
* Adenine <=> Deoxyadenosine. Deoxyadenosine + Orthophosphate <=> Adenine + 2-Deoxy-D-ribose 1-phosphate (R02557, EC 2.4.2.1). Catalysed by purine-nucleoside phosphorylase: DAI21_01450; purine-nucleoside phosphorylase: deoD.
* dAMP <=> dADP. ATP + dAMP <=> ADP + dADP (R01547, EC 2.7.4.3). Catalysed by adenylate kinase: DAI21_21365.
* dAMP <=> Deoxyadenosine. dAMP + H2O <=> Deoxyadenosine + Orthophosphate (R02088, EC 3.1.3.5, 3.1.3.89). Catalysed by 5'-nucleotidase: DAI21_20455; 5'/3'-nucleotidase: DAI21_09505; 5'-deoxynucleotidase: DAI21_11900; 5'-nucleotidase / UDP-sugar diphosphatase: ushA.
* Deoxyadenosine => Deoxyinosine. Deoxyadenosine + H2O <=> Deoxyinosine + Ammonia (R02556, EC 3.5.4.4). Catalysed by adenosine deaminase: DAI21_16690.
* Deoxyinosine <=> Hypoxanthine. Deoxyinosine + Orthophosphate <=> Hypoxanthine + 2-Deoxy-D-ribose 1-phosphate (R02748, EC 2.4.2.1). Catalysed by purine-nucleoside phosphorylase: DAI21_01450; purine-nucleoside phosphorylase: deoD.
* AMP <=> Adenine. AMP + Diphosphate <=> Adenine + 5-Phospho-alpha-D-ribose 1-diphosphate (R00190, EC 2.4.2.7). Catalysed by adenine phosphoribosyltransferase: DAI21_21390.
* Inosine <=> IMP. ATP + Inosine <=> ADP + IMP (R01131, EC 2.7.1.73). Catalysed by inosine kinase: DAI21_21355.
* Adenosine <=> Adenine. Adenosine + Orthophosphate <=> Adenine + alpha-D-Ribose 1-phosphate (R01561, EC 2.4.2.1). Catalysed by purine-nucleoside phosphorylase: DAI21_01450; purine-nucleoside phosphorylase: deoD; purine-nucleoside/S-methyl-5'-thioadenosine phosphorylase / adenosine deaminase: DAI21_10675; purine/pyrimidine-nucleoside phosphorylase: DAI21_21900.
* Xanthine => Xanthosine 5'-phosphate. Xanthosine 5'-phosphate + Diphosphate <=> Xanthine + 5-Phospho-alpha-D-ribose 1-diphosphate (R02142, EC 2.4.2.22, 2.4.2.8). Catalysed by hypoxanthine phosphoribosyltransferase: DAI21_00565; xanthine phosphoribosyltransferase: DAI21_00005, DAI21_00075.
* Xanthosine 5'-phosphate => Xanthosine. Xanthosine 5'-phosphate + H2O <=> Xanthosine + Orthophosphate (R02719, EC 3.1.3.5). Catalysed by 5'-nucleotidase: DAI21_20455; 5'/3'-nucleotidase: DAI21_09505; 5'-nucleotidase / UDP-sugar diphosphatase: ushA.
* Xanthosine <=> Xanthine. Xanthosine + Orthophosphate <=> Xanthine + alpha-D-Ribose 1-phosphate (R02297, EC 2.4.2.1). Catalysed by purine-nucleoside phosphorylase: DAI21_01450; purine-nucleoside phosphorylase: deoD; purine/pyrimidine-nucleoside phosphorylase: DAI21_21900.
* Urea => HCO3- + Ammonia. Urea + 2 H2O <=> HCO3- + 2 Ammonia (R13420, EC 3.5.1.5). Catalysed by urease subunit alpha: ureC (DAI21_08030); urease subunit beta: DAI21_08035; urease subunit gamma: DAI21_08040.
* Carbamoyl phosphate => HCO3- + Ammonia. ATP + Ammonia + HCO3- <=> ADP + Carbamoyl phosphate + H2O (R00150, EC 2.7.2.2). Catalysed by carbamate kinase: arcC (DAI21_01715), DAI21_09920.
* P1,P4-Bis(5'-adenosyl)tetraphosphate => ADP. P1,P4-Bis(5'-adenosyl)tetraphosphate + H2O <=> 2 ADP (R00125, EC 3.6.1.41). Catalysed by bis(5'-nucleosyl)-tetraphosphatase (symmetrical): apaH (DAI21_00945).
* ATP => AMP. ATP + H2O <=> AMP + Diphosphate (R00087, EC 3.6.1.9). Catalysed by nucleoside triphosphate diphosphatase: DAI21_09385.
* ATP => 3',5'-Cyclic AMP. ATP <=> 3',5'-Cyclic AMP + Diphosphate (R00089, EC 4.6.1.1). Catalysed by adenylate cyclase, class 1: DAI21_05315.
* 3',5'-Cyclic AMP => AMP. 3',5'-Cyclic AMP + H2O <=> AMP (R00191, EC 3.1.4.53). Catalysed by 3',5'-cyclic-AMP phosphodiesterase: DAI21_08140.
* ATP => dATP. ATP + Formate <=> dATP + CO2 + H2O (R11634, EC 1.1.98.6). Catalysed by ribonucleoside-triphosphate reductase (formate): DAI21_01790.
* GMP => IMP. IMP + Ammonia + NADP+ <=> GMP + NADPH + H+ (R01134, EC 1.7.1.7). Catalysed by GMP reductase: DAI21_00685.
* GMP <=> Guanosine. ATP + Guanosine <=> ADP + GMP (R01228, EC 2.7.1.73). Catalysed by inosine kinase: DAI21_21355.
* Guanine => GMP. GMP + Diphosphate <=> Guanine + 5-Phospho-alpha-D-ribose 1-diphosphate (R01229, EC 2.4.2.22, 2.4.2.8). Catalysed by hypoxanthine phosphoribosyltransferase: DAI21_00565; xanthine phosphoribosyltransferase: DAI21_00005, DAI21_00075.
* dGTP => dGMP. dGTP + H2O <=> dGMP + Diphosphate (R01855, EC 3.6.1.-). Catalysed by XTP/dITP diphosphohydrolase: DAI21_08695.
* dGMP <=> Deoxyguanosine. dGMP + H2O <=> Deoxyguanosine + Orthophosphate (R01968, EC 3.1.3.5, 3.1.3.89). Catalysed by 5'-nucleotidase: DAI21_20455; 5'/3'-nucleotidase: DAI21_09505; 5'-deoxynucleotidase: DAI21_11900; 5'-nucleotidase / UDP-sugar diphosphatase: ushA.
* dGMP <=> dGDP. ATP + dGMP <=> ADP + dGDP (R02090, EC 2.7.4.8). Catalysed by guanylate kinase: DAI21_03945.
* N6-Succino-2-amino-2'-deoxyadenylate => dZMP. N6-Succino-2-amino-2'-deoxyadenylate <=> dZMP + Fumarate (R12851, EC 4.3.2.2). Catalysed by adenylosuccinate lyase: DAI21_18210.
* dZMP => dZDP. dZMP + ATP <=> dZDP + ADP (R12852, EC 2.7.4.8). Catalysed by guanylate kinase: DAI21_03945.
* dZDP => dZTP. dZDP + ATP <=> dZTP + ADP (R12853, EC 2.7.4.6). Catalysed by nucleoside-diphosphate kinase: DAI21_11040.
* Deoxyguanosine <=> Guanine. Deoxyguanosine + Orthophosphate <=> Guanine + 2-Deoxy-D-ribose 1-phosphate (R01969, EC 2.4.2.1). Catalysed by purine-nucleoside phosphorylase: DAI21_01450; purine-nucleoside phosphorylase: deoD.
* dGTP => Deoxyguanosine. dGTP + H2O <=> Deoxyguanosine + Triphosphate (R01856, EC 3.1.5.1). Catalysed by dGTPase: DAI21_00430.
* GTP => GMP. GTP + H2O <=> GMP + Diphosphate (R00426, EC 3.6.1.9). Catalysed by nucleoside triphosphate diphosphatase: DAI21_09385.
* GTP => Guanosine 3'-diphosphate 5'-triphosphate. ATP + GTP <=> AMP + Guanosine 3'-diphosphate 5'-triphosphate (R00429, EC 2.7.6.5). Catalysed by GTP pyrophosphokinase: DAI21_09370; GTP diphosphokinase / guanosine-3',5'-bis(diphosphate) 3'-diphosphatase: DAI21_03955.
* Guanosine 3'-diphosphate 5'-triphosphate <=> Guanosine 3',5'-bis(diphosphate). Guanosine 3'-diphosphate 5'-triphosphate + H2O <=> Guanosine 3',5'-bis(diphosphate) + Orthophosphate (R03409, EC 3.6.1.11, 3.6.1.40). Catalysed by exopolyphosphatase / guanosine-5'-triphosphate,3'-diphosphate pyrophosphatase: DAI21_11220, DAI21_05200.
* Guanosine 3',5'-bis(diphosphate) <=> GDP. Guanosine 3',5'-bis(diphosphate) + H2O <=> GDP + Diphosphate (R00336, EC 3.1.7.2). Catalysed by GTP diphosphokinase / guanosine-3',5'-bis(diphosphate) 3'-diphosphatase: DAI21_03955.
* GTP => 3',5'-Cyclic GMP. GTP <=> 3',5'-Cyclic GMP + Diphosphate (R00434, EC 4.6.1.1). Catalysed by adenylate cyclase, class 1: DAI21_05315.
* GTP => dGTP. GTP + Formate <=> dGTP + CO2 + H2O (R11633, EC 1.1.98.6). Catalysed by ribonucleoside-triphosphate reductase (formate): DAI21_01790.
* ITP => IDP. ITP + H2O <=> IDP + Orthophosphate (R00719, EC 3.6.1.73). Catalysed by inosine/xanthosine triphosphatase: yjjX (DAI21_01185).
* IDP <=> ITP. ATP + IDP <=> ADP + ITP (R00722, EC 2.7.4.6). Catalysed by nucleoside-diphosphate kinase: DAI21_11040.
* ITP => IMP. ITP + H2O <=> IMP + Diphosphate (R00720, EC 3.6.1.66). Catalysed by XTP/dITP diphosphohydrolase: DAI21_08695; nucleoside triphosphate diphosphatase: DAI21_09385.
* ADP-ribose => D-Ribose 5-phosphate. ADP-ribose + H2O <=> AMP + D-Ribose 5-phosphate (R01054, EC 3.6.1.13, 3.6.1.-). Catalysed by ADP-ribose diphosphatase: DAI21_08130; ADP compounds hydrolase: DAI21_06260.
* alpha-D-Ribose 1-phosphate <=> D-Ribose 5-phosphate (R01057, EC 5.4.2.2, 5.4.2.7). Catalysed by phosphoglucomutase: DAI21_20345; phosphopentomutase: deoB (DAI21_01245).
* XTP => Xanthosine 5'-phosphate. XTP + H2O <=> Xanthosine 5'-phosphate + Diphosphate (R02720, EC 3.6.1.66). Catalysed by XTP/dITP diphosphohydrolase: DAI21_08695.
* dIDP <=> dITP. ATP + dIDP <=> ADP + dITP (R03530, EC 2.7.4.6). Catalysed by nucleoside-diphosphate kinase: DAI21_11040.
* dITP => 2'-Deoxyinosine 5'-phosphate. dITP + H2O <=> 2'-Deoxyinosine 5'-phosphate + Diphosphate (R03531, EC 3.6.1.66). Catalysed by XTP/dITP diphosphohydrolase: DAI21_08695.
* 2',3'-Cyclic AMP => 3'-AMP. 2',3'-Cyclic AMP + H2O <=> 3'-AMP (R03537, EC 3.1.4.16). Catalysed by 2',3'-cyclic-nucleotide 2'-phosphodiesterase / 3'-nucleotidase: cpdB (DAI21_02000).
* 3'-AMP => Adenosine. 3'-AMP + H2O <=> Adenosine + Orthophosphate (R01562, EC 3.1.3.6). Catalysed by 2',3'-cyclic-nucleotide 2'-phosphodiesterase / 3'-nucleotidase: cpdB; 5'/3'-nucleotidase: DAI21_09505.
* 2',3'-Cyclic GMP => Guanosine 3'-phosphate. 2',3'-Cyclic GMP + H2O <=> Guanosine 3'-phosphate (R05135, EC 3.1.4.16). Catalysed by 2',3'-cyclic-nucleotide 2'-phosphodiesterase / 3'-nucleotidase: cpdB.
* Guanosine 3'-phosphate => Guanosine. Guanosine 3'-phosphate + H2O <=> Guanosine + Orthophosphate (R02148, EC 3.1.3.6). Catalysed by 2',3'-cyclic-nucleotide 2'-phosphodiesterase / 3'-nucleotidase: cpdB; 5'/3'-nucleotidase: DAI21_09505.
* Sulfate => Adenylyl sulfate. ATP + Sulfate <=> Diphosphate + Adenylyl sulfate (R00529, EC 2.7.7.4). Catalysed by sulfate adenylyltransferase subunit 1: DAI21_09470; sulfate adenylyltransferase subunit 2: DAI21_09465.
* Adenylyl sulfate => 3'-Phosphoadenylyl sulfate. ATP + Adenylyl sulfate <=> ADP + 3'-Phosphoadenylyl sulfate (R00509, EC 2.7.1.25). Catalysed by adenylylsulfate kinase: cysC (DAI21_09475).

This pathway is Purine metabolism - Lelliottia sp. WB101.
KEGG pathway lew00230
Class: Metabolism > Nucleotide metabolism

[Modules complete in this genome]
* Adenine ribonucleotide biosynthesis, IMP => ADP,ATP (M00049)
* Guanine ribonucleotide biosynthesis, IMP => GDP,GTP (M00050)
* Deoxyribonucleotide biosynthesis, ADP/GDP/CDP/UDP => dATP/dGTP/dCTP/dUTP (M00053)
* PRPP biosynthesis, ribose-5P => PRPP (M00005)
